Hydrogen sulfide biosynthesis in Devosia equisanguinis

Class: Sulfur metabolism. Proteins placed by automatic annotation (unreviewed entries).

Sub-pathway: sulfite from sulfate
Step 1 of 3: sulfate adenylyltransferase (EC 2.7.7.4). Genes: cysD (DEVEQU_01696, A0A3S4CBT6)
  sulfate + ATP + H(+) = adenosine 5'-phosphosulfate + diphosphate [RHEA:18133]
Step 1 of 3: sulfate adenylyltransferase (EC 2.7.7.4); adenylyl-sulfate kinase (EC 2.7.1.25). Genes: cysNC (DEVEQU_01695, A0A447IAY4)
  sulfate + ATP + H(+) = adenosine 5'-phosphosulfate + diphosphate [RHEA:18133]
  adenosine 5'-phosphosulfate + ATP = 3'-phosphoadenylyl sulfate + ADP + H(+) [RHEA:24152]
